Phosphatidylethanolamine biosynthesis in Leptospira santarosai str. MOR084

Class: Phospholipid metabolism. Proteins placed by automatic annotation (unreviewed entries).

Other members. Genes: psd (LEP1GSC179_1681, A0A0E2BT91)
